Photosynthesis > photorespiration > glycerate:glycolate transporter
Cucumis sativus L., MapMan bin assignment (PLAZA 5.0)

Identifier: 1.3.8
Parent bin: Photosynthesis > photorespiration

Genes assigned to this bin (1):
- CsaV3_3G030430
